AGORA2 Lactobacillus reuteri ATCC 53608: Lipopolysaccharide biosynthesis
Organism: Lactobacillus reuteri ATCC 53608
4 reactions and 6 genes.
Reactions are grouped by the subsystem they have in other AGORA2 strains.

1. galactosyltransferase I (LPS core synthesis), EC 2.4.1.-
   glucosyl-inner core oligosaccharide lipid A + UDPglucose => galactosyl-glucosyl-inner core oligosaccharide lipid A + H+ + UDP  (cytoplasm)
   Genes: LRATCC53608_RS03150

2. glucosyltransferase III (LPS core synthesis), EC 2.4.1.-
   glucosyl-galactosyl-glucosyl-inner core oligosaccharide lipid A + UDPglucose => glucosyl-glucosyl-galactosyl-glucosyl-inner core oligosaccharide lipid A + H+ + UDP  (cytoplasm)
   Genes: LRATCC53608_RS05220

3. Glucosyltransferase IV, reversible, EC 2.4.1.-
   phosphate + Sucrose <=> D-Fructose + D-Glucose 1-phosphate  (cytoplasm)
   Genes: WP_003668877.1 or LRATCC53608_RS02270

4. 3-deoxy-manno-octulosonate cytidylyltransferase, EC 2.7.7.38
   CTP + 3-Deoxy-D-manno-2-octulosonate => CMP-3-deoxy-D-manno-octulosonate + Diphosphate  (cytoplasm)
   Genes: LRATCC53608_RS06135 or WP_003674328.1